Organism: Thomasclavelia ramosa FDAARGOS 1105, genome GCF_016728785.1 (Erysipelotrichia); 11 of 16 orthologous groups of one pathway present.

- RsmA, 16S rRNA A1518 and A1519 N6-dimethyltransferase RsmA/KsgA/DIM1 (COG0030; EC 2.1.1.182): I6I62_RS12590 (WP_003535184.1, 268 aa)
  adenosine(1518)/adenosine(1519) in 16S rRNA + 4 S-adenosyl-L-methionine = N(6)-dimethyladenosine(1518)/N(6)-dimethyladenosine(1519) in 16S rRNA + 4 S-adenosyl-L-homocysteine + 4 H(+)
- RsmB, 16S rRNA C967 or C1407 C5-methylase, RsmB/RsmF family (COG0144; EC 2.1.1.176): I6I62_RS07025 (WP_003537953.1, 440 aa), I6I62_RS09710 (WP_008792072.1, 417 aa)
  cytidine(967) in 16S rRNA + S-adenosyl-L-methionine = 5-methylcytidine(967) in 16S rRNA + S-adenosyl-L-homocysteine + H(+)
- RsmC, 16S rRNA G1207 or 23S rRNA G1835 methylase RsmC/RlmG (COG2813; EC 2.1.1.172;EC 2.1.1.174): I6I62_RS15310 (WP_009300312.1, 197 aa)
  guanosine(1207) in 16S rRNA + S-adenosyl-L-methionine = N(2)-methylguanosine(1207) in 16S rRNA + S-adenosyl-L-homocysteine + H(+); guanosine(1835) in 23S rRNA + S-adenosyl-L-methionine = N(2)-methylguanosine(1835) in 23S rRNA + S-adenosyl-L-homocysteine + H(+)
- RsmD, 16S rRNA G966 N2-methylase RsmD (COG0742; EC 2.1.1.171): I6I62_RS07570 (WP_003537803.1, 183 aa)
  guanosine(966) in 16S rRNA + S-adenosyl-L-methionine = N(2)-methylguanosine(966) in 16S rRNA + S-adenosyl-L-homocysteine + H(+)
- RsmE, 16S rRNA U1498 N3-methylase RsmE (COG1385; EC 2.1.1.193): I6I62_RS09635 (WP_003534869.1, 245 aa)
  uridine(1498) in 16S rRNA + S-adenosyl-L-methionine = N(3)-methyluridine(1498) in 16S rRNA + S-adenosyl-L-homocysteine + H(+)
- RsmG, 16S rRNA G527 N7-methylase RsmG (COG0357; EC 2.1.1.170): I6I62_RS12430 (WP_003535124.1, 233 aa)
  guanosine(527) in 16S rRNA + S-adenosyl-L-methionine = N(7)-methylguanosine(527) in 16S rRNA + S-adenosyl-L-homocysteine
- RmsH, 16S rRNA C1402 N4-methylase RsmH (COG0275; EC 2.1.1.199): I6I62_RS04780 (WP_201900353.1, 346 aa), I6I62_RS08490 (WP_003534529.1, 314 aa)
  cytidine(1402) in 16S rRNA + S-adenosyl-L-methionine = N(4)-methylcytidine(1402) in 16S rRNA + S-adenosyl-L-homocysteine + H(+)
- RsmI, 16S rRNA C1402 (ribose-2'-O) methylase RsmI (COG0313; EC 2.1.1.198): I6I62_RS13485 (WP_008792529.1, 284 aa)
  cytidine(1402) in 16S rRNA + S-adenosyl-L-methionine = 2'-O-methylcytidine(1402) in 16S rRNA + S-adenosyl-L-homocysteine + H(+)
- RimM, 16S rRNA maturation factor RimM (COG0806): I6I62_RS05840 (WP_003538220.1, 169 aa)
- RsuA, 16S rRNA U516 or 23S rRNA U2605 pseudouridylate synthase RsuA (COG1187; EC 5.4.99.19): I6I62_RS05680 (WP_008791749.1, 239 aa), I6I62_RS07110 (WP_003537934.1, 241 aa), I6I62_RS10890 (WP_233637952.1, 201 aa)
  uridine(516) in 16S rRNA = pseudouridine(516) in 16S rRNA
- YbeY, 16S rRNA maturation RNase YbeY (COG0319): I6I62_RS02165 (WP_003536388.1, 153 aa)
Not found in this genome: IMP4 (COG2136), Nop10 (COG2260), Tsr3 (COG2042), GAR1 (COG3277), RlmE (COG0293)

Pathway or system: 16S rRNA modification.
